MapMan bin: Carbohydrate metabolism > mannose metabolism > aldose 6-phosphate reductase
Species: Zea mays
Database: MapMan bin assignment (PLAZA 5.0)
Identifier: 3.6.3
Parent bin: Carbohydrate metabolism > mannose metabolism

Genes assigned to this bin (1):
- LOC100282728 (NADP-dependent D-sorbitol-6-phosphate dehydrogenase)
